Target: Plxnb1
Organism: Mus musculus (translated from human by orthology)
Evidence: text mining, prediction, high-throughput screens or automatic expansion of pathway diagrams; not curated as such by hand
Identifier: Q8CJH3
Protein name: Plexin-B1

Text-mined or predicted regulation:
1. Transcription factors without a cited paper, each regulates transcription of Plxnb1: Cebpa, E2f1, Egr1, Tfap2c [PAZAR, DoRothEA confidence D]; Cebpb, Foxa2 [ENCODE-proximal]; Ctcf, Foxa1, Hnf4a [ENCODE-proximal, PAZAR, DoRothEA confidence D]; Hhex, Hnf4g, Snai2, Srebf2, Tp53, Tp63 [ReMap, DoRothEA confidence D]; Sox2 [HOCOMOCO, JASPAR, PAZAR, DoRothEA confidence C]